AGORA2 Escherichia coli ERR2221222: Nucleotide interconversion
Organism: Escherichia coli ERR2221222
69 reactions and 47 genes.

1. 2,3-Cyclic UMP 3-nucleotidohydrolase, EC 3.1.4.16
   2,3-cyclic UMP(1-) + H2O -> 3-UMP(2-) + H+  (cytosol)
   Genes: ERR2221222.contigs.RAST.CDS.2833
   MetaNetX MNXR34

2. 2,3-Cyclic CMP 3-nucleotidohydrolase, EC 3.1.4.16
   2,3-Cyclic CMP + H2O -> 3-cmp + H+  (cytosol)
   Genes: ERR2221222.contigs.RAST.CDS.2833
   MetaNetX MNXR35

3. 2,3-Cyclic AMP 3-nucleotidohydrolase, EC 3.1.4.16
   2,3-Cyclic AMP + H2O -> 3-AMP(2-) + H+  (cytosol)
   Genes: ERR2221222.contigs.RAST.CDS.2833
   MetaNetX MNXR36

4. 2,3-Cyclic GMP 3-nucleotidohydrolase, EC 3.1.4.16
   2,3-Cyclic GMP + H2O -> 3-GMP + H+  (cytosol)
   Genes: ERR2221222.contigs.RAST.CDS.2833
   MetaNetX MNXR37

5. Adenylate Kinase, EC 2.7.4.3
   AMP + ATP <-> 2 ADP  (cytosol)
   Genes: ERR2221222.contigs.RAST.CDS.2398
   Rhea 12976; KEGG R00127; MetaNetX MNXR95450

6. adenylate kinase (Inorganic triphosphate), EC 2.7.4.3
   AMP + triphosphate(5-) <-> ADP + Diphosphate  (cytosol)
   Genes: ERR2221222.contigs.RAST.CDS.2398
   MetaNetX MNXR480

7. Adenylate Cyclase, EC 4.6.1.1
   ATP -> 3,5-cyclic AMP(1-) + Diphosphate  (cytosol)
   Genes: (ERR2221222.contigs.RAST.CDS.3431 or ERR2221222.contigs.RAST.CDS.980) or (ERR2221222.contigs.RAST.CDS.980 or ERR2221222.contigs.RAST.CDS.3431)
   Rhea 15392; KEGG R00089; MetaNetX MNXR95444

8. ADPribose Diphosphatase, EC 3.6.1.13
   ADPribose + H2O -> AMP + 2 H+ + alpha-D-Ribose 5-phosphate  (cytosol)
   Genes: ERR2221222.contigs.RAST.CDS.3410
   MetaNetX MNXR95480

9. AMP nucleosidase, EC 3.2.2.4
   AMP + H2O -> Adenine + alpha-D-Ribose 5-phosphate  (cytosol)
   Genes: ERR2221222.contigs.RAST.CDS.4207
   MetaNetX MNXR68363

10. adenine deaminase, EC 3.5.4.2
   Adenine + H2O + H+ -> Hypoxanthine + Ammonium  (cytosol)
   Genes: ERR2221222.contigs.RAST.CDS.1890
   Rhea 23691; KEGG R01244; MetaNetX MNXR95443

11. hypoxanthine dehydrogenase, EC 1.17.1.4
   H2O + Hypoxanthine + NAD+ -> H+ + NADH + Xanthine  (cytosol)
   Genes: ERR2221222.contigs.RAST.CDS.3196 or ERR2221222.contigs.RAST.CDS.3197 or ERR2221222.contigs.RAST.CDS.3198
   Rhea 24673; KEGG R01768; MetaNetX MNXR100747

12. Purine-Nucleoside Phosphorylase (Xanthosine), EC 2.4.2.-, 2.4.2.1
   phosphate + xanthosine <-> alpha-D-Ribose 1-phosphate + Xanthine  (cytosol)
   Genes: ERR2221222.contigs.RAST.CDS.3978 or ERR2221222.contigs.RAST.CDS.2209
   Rhea 27641; KEGG R02297; MetaNetX MNXR103349

13. Purine-Nucleoside Phosphorylase (Adenosine), EC 2.4.2.1
   Adenosine + phosphate <-> Adenine + alpha-D-Ribose 1-phosphate  (cytosol)
   Genes: ERR2221222.contigs.RAST.CDS.3978 or ERR2221222.contigs.RAST.CDS.2209
   Rhea 27645; KEGG R01561; MetaNetX MNXR103343

14. Ap4A hydrolase, EC 3.6.1.41
   P(1),P(4)-bis(5-adenosyl) tetraphosphate(4-) + H2O -> 2 ADP + 2 H+  (cytosol)
   Genes: ERR2221222.contigs.RAST.CDS.3696
   MetaNetX MNXR734

15. 3, 5-Bisphosphate Nucleotidase, EC 3.1.3.7, 3.1.3.97
   H2O + adenosine 3,5-bismonophosphate(4-) -> AMP + phosphate  (cytosol)
   Genes: ERR2221222.contigs.RAST.CDS.2834
   Rhea 10043; KEGG R00188; MetaNetX MNXR96321

16. ATPcytidine 5-Phosphotransferase, EC 2.7.1.213, 2.7.1.48
   ATP + Cytidine -> ADP + CMP + H+  (cytosol)
   Genes: ERR2221222.contigs.RAST.CDS.1094
   Rhea 24677; KEGG R00513; MetaNetX MNXR97041

17. cytidine kinase (GTP), EC 2.7.1.213, 2.7.1.48
   Cytidine + GTP -> CMP + GDP + H+  (cytosol)
   Genes: ERR2221222.contigs.RAST.CDS.1094
   Rhea 28165; KEGG R00517; MetaNetX MNXR97042

18. Cytidylate Kinase (CMP), EC 2.7.4.14, 2.7.4.25
   ATP + CMP <-> ADP + CDP  (cytosol)
   Genes: ERR2221222.contigs.RAST.CDS.4883
   Rhea 11603; KEGG R00512; MetaNetX MNXR97047

19. Nucleoside-Diphosphate Kinase (ATP:CDP), EC 2.7.4.6
   ATP + CDP <-> ADP + CTP  (cytosol)
   Genes: ERR2221222.contigs.RAST.CDS.2100
   Rhea 25240; KEGG R00570; MetaNetX MNXR101936

20. dCTP deaminase, EC 3.5.4.13
   CTP + H2O + H+ -> Ammonium + UTP  (cytosol)
   Genes: ERR2221222.contigs.RAST.CDS.1095
   MetaNetX MNXR82167

21. CTP Synthase (NH3), EC 6.3.4.2
   ATP + Ammonium + UTP -> ADP + CTP + 2 H+ + phosphate  (cytosol)
   Genes: ERR2221222.contigs.RAST.CDS.3590
   Rhea 16600; KEGG R00571; MetaNetX MNXR96944

22. ribonucleoside-triphosphate reductase (CTP), EC 1.17.4.2
   CTP + Reduced thioredoxin -> dCTP + H2O + Oxidized thioredoxin  (cytosol)
   Genes: ERR2221222.contigs.RAST.CDS.2854
   KEGG R02022; MetaNetX MNXR104076

23. dCTP deaminase, EC 3.5.4.13
   dCTP + H2O + H+ -> dUTP + Ammonium  (cytosol)
   Genes: ERR2221222.contigs.RAST.CDS.1095
   Rhea 22683; KEGG R02325; MetaNetX MNXR97201

24. Nucleoside-Diphosphate Kinase (ATP:dUDP), EC 2.7.4.6
   ATP + dUDP <-> ADP + dUTP  (cytosol)
   Genes: ERR2221222.contigs.RAST.CDS.2100
   Rhea 28585; KEGG R02331; MetaNetX MNXR101938

25. Nucleoside-Diphosphate Kinase (ATP:dCDP), EC 2.7.4.6
   ATP + dCDP <-> ADP + dCTP  (cytosol)
   Genes: ERR2221222.contigs.RAST.CDS.2100
   Rhea 27681; KEGG R02326; MetaNetX MNXR101939

26. UTPcytidine 5-phosphotransferase, EC 2.7.1.48
   Cytidine + UTP -> CMP + H+ + UDP  (cytosol)
   Genes: ERR2221222.contigs.RAST.CDS.1094
   MetaNetX MNXR73672

27. Nucleoside-Diphosphate Kinase (ATP:UDP), EC 2.7.4.6
   ATP + UDP <-> ADP + UTP  (cytosol)
   Genes: ERR2221222.contigs.RAST.CDS.2100
   Rhea 25101; KEGG R00156; MetaNetX MNXR101935

28. ribonucleoside-triphosphate reductase (UTP), EC 1.17.4.2
   Reduced thioredoxin + UTP -> dUTP + H2O + Oxidized thioredoxin  (cytosol)
   Genes: ERR2221222.contigs.RAST.CDS.2854
   KEGG R02023; MetaNetX MNXR104079

29. Ribonucleoside-Diphosphate Reductase (CDP), EC 1.17.4.1
   CDP + Reduced thioredoxin -> dCDP + H2O + Oxidized thioredoxin  (cytosol)
   Genes: ERR2221222.contigs.RAST.CDS.3072 or (ERR2221222.contigs.RAST.CDS.824 and ERR2221222.contigs.RAST.CDS.826 and ERR2221222.contigs.RAST.CDS.825) or ERR2221222.contigs.RAST.CDS.3071
   KEGG R02024; MetaNetX MNXR104064

30. Cytidylate Kinase (dCMP), EC 2.7.4.13, 2.7.4.14, 2.7.4.25
   ATP + dCMP <-> ADP + dCDP  (cytosol)
   Genes: ERR2221222.contigs.RAST.CDS.4883
   Rhea 25097; KEGG R01665; MetaNetX MNXR97053

31. Deoxyguanylate Kinase (dGMP:ATP), EC 2.7.4.12, 2.7.4.13, 2.7.4.8
   ATP + dGMP <-> ADP + dGDP  (cytosol)
   Genes: ERR2221222.contigs.RAST.CDS.2709 or ERR2221222.contigs.RAST.CDS.1917
   Rhea 12700; KEGG R02090; MetaNetX MNXR97320

32. Nucleoside-Diphosphate Kinase (ATP:dGDP), EC 2.7.4.6
   ATP + dGDP <-> ADP + dGTP  (cytosol)
   Genes: ERR2221222.contigs.RAST.CDS.2100
   Rhea 27693; KEGG R01857; MetaNetX MNXR96118

33. Deoxyuridine Kinase (ATP:Deoxyuridine), EC 2.7.1.145, 2.7.1.21
   ATP + Deoxyuridine -> ADP + dUMP + H+  (cytosol)
   Genes: ERR2221222.contigs.RAST.CDS.1178
   Rhea 28209; KEGG R02099; MetaNetX MNXR97817

34. Thymidylate Synthase, EC 2.1.1.45
   dUMP + 5,10-Methylenetetrahydrofolate -> 7,8-Dihydrofolate + dTMP  (cytosol)
   Genes: ERR2221222.contigs.RAST.CDS.3666
   KEGG R02101; MetaNetX MNXR104889

35. DTMP Kinase, EC 2.7.4.12, 2.7.4.13, 2.7.4.9
   ATP + dTMP -> ADP + dTDP  (cytosol)
   Genes: ERR2221222.contigs.RAST.CDS.4297
   Rhea 13520; KEGG R02094; MetaNetX MNXR97804

36. Nucleoside-Diphosphate Kinase (ATP:dTDP), EC 2.7.4.6
   ATP + dTDP <-> ADP + dTTP  (cytosol)
   Genes: ERR2221222.contigs.RAST.CDS.2100
   Rhea 27685; KEGG R02093; MetaNetX MNXR101937

37. Deoxyuridine Phosphorylase, EC 2.4.2.1, 2.4.2.2, 2.4.2.3, 2.4.2.4
   Deoxyuridine + phosphate <-> 2-Deoxy-D-ribose 1-phosphate + uracil  (cytosol)
   Genes: ERR2221222.contigs.RAST.CDS.3978
   Rhea 22827; KEGG R02484; MetaNetX MNXR97818

38. guanosine-5-triphosphate,3-diphosphate diphosphatase, EC 3.6.1.40
   Guanosine 3-diphosphate 5-triphosphate + H2O -> H+ + phosphate + Guanosine 3,5-bis(diphosphate)  (cytosol)
   Genes: ERR2221222.contigs.RAST.CDS.955
   MetaNetX MNXR69191

39. guanosine-3,5-bis(diphosphate) 3-diphosphatase, EC 3.1.7.2
   H2O + Guanosine 3,5-bis(diphosphate) -> GDP + Diphosphate  (cytosol)
   Genes: ERR2221222.contigs.RAST.CDS.1915 or ERR2221222.contigs.RAST.CDS.3594
   MetaNetX MNXR69771

40. Inosine hydrolase, EC 3.2.2.8
   H2O + Inosine -> Hypoxanthine + D-ribose  (cytosol)
   Genes: ERR2221222.contigs.RAST.CDS.2995 or ERR2221222.contigs.RAST.CDS.4026
   MetaNetX MNXR69281

41. Nucleoside-Diphosphate Kinase (ATP:GDP), EC 2.7.4.6
   ATP + GDP <-> ADP + GTP  (cytosol)
   Genes: ERR2221222.contigs.RAST.CDS.2100
   Rhea 27689; KEGG R00330; MetaNetX MNXR96119

42. 5-Nucleotidase (dAMP), EC 3.1.3.5, 3.1.3.89
   dAMP(2-) + H2O -> 2-deoxyadenosine + phosphate  (cytosol)
   Genes: ERR2221222.contigs.RAST.CDS.875 or ERR2221222.contigs.RAST.CDS.2404 or ERR2221222.contigs.RAST.CDS.872 or ERR2221222.contigs.RAST.CDS.873
   Rhea 29374; KEGG R02088; MetaNetX MNXR102036

43. Deoxyadenosine Deaminase, EC 3.5.4.4
   2-deoxyadenosine + H2O + H+ -> Deoxyinosine + Ammonium  (cytosol)
   Genes: ERR2221222.contigs.RAST.CDS.4451
   Rhea 28193; KEGG R02556; MetaNetX MNXR97076

44. 5-Nucleotidase (AMP), EC 3.1.3.5
   AMP + H2O -> Adenosine + phosphate  (cytosol)
   Genes: ERR2221222.contigs.RAST.CDS.875 or ERR2221222.contigs.RAST.CDS.872 or ERR2221222.contigs.RAST.CDS.873 or ERR2221222.contigs.RAST.CDS.2404
   Rhea 29378; KEGG R00183; MetaNetX MNXR102037

45. 5-Nucleotidase (dGMP), EC 3.1.3.5, 3.1.3.89
   dGMP + H2O -> Deoxyguanosine + phosphate  (cytosol)
   Genes: ERR2221222.contigs.RAST.CDS.875 or ERR2221222.contigs.RAST.CDS.2404 or ERR2221222.contigs.RAST.CDS.872 or ERR2221222.contigs.RAST.CDS.873
   Rhea 29382; KEGG R01968; MetaNetX MNXR102038

46. Ribonucleoside-Diphosphate Reductase (ADP), EC 1.17.4.1
   ADP + Reduced thioredoxin -> dADP + H2O + Oxidized thioredoxin  (cytosol)
   Genes: ERR2221222.contigs.RAST.CDS.3072 or (ERR2221222.contigs.RAST.CDS.824 and ERR2221222.contigs.RAST.CDS.826 and ERR2221222.contigs.RAST.CDS.825) or ERR2221222.contigs.RAST.CDS.3071
   KEGG R02017; MetaNetX MNXR104060

47. guanylate kinase (GMPdATP), EC 2.7.4.8
   dATP + GMP <-> dADP + GDP  (cytosol)
   Genes: ERR2221222.contigs.RAST.CDS.1917 or ERR2221222.contigs.RAST.CDS.2709
   MetaNetX MNXR69139

48. Nucleoside-Diphosphate Kinase (ATP:dADP), EC 2.7.4.6
   ATP + dADP <-> ADP + dATP  (cytosol)
   Genes: ERR2221222.contigs.RAST.CDS.2100
   Rhea 27677; KEGG R01137; MetaNetX MNXR101940

49. ATP:AMP Phosphotransferase Ec:2.7.4.11
   ATP + dAMP(2-) <-> ADP + dADP  (cytosol)
   Genes: ERR2221222.contigs.RAST.CDS.2398
   MetaNetX MNXR68634

50. Ribonucleoside-Diphosphate Reductase (GDP), EC 1.17.4.1
   GDP + Reduced thioredoxin -> dGDP + H2O + Oxidized thioredoxin  (cytosol)
   Genes: ERR2221222.contigs.RAST.CDS.3072 or (ERR2221222.contigs.RAST.CDS.826 and ERR2221222.contigs.RAST.CDS.824 and ERR2221222.contigs.RAST.CDS.825) or ERR2221222.contigs.RAST.CDS.3071
   KEGG R02019; MetaNetX MNXR104062

51. Ribonucleoside-Diphosphate Reductase (UDP), EC 1.17.4.1
   Reduced thioredoxin + UDP -> dUDP + H2O + Oxidized thioredoxin  (cytosol)
   Genes: ERR2221222.contigs.RAST.CDS.3072 or (ERR2221222.contigs.RAST.CDS.825 and ERR2221222.contigs.RAST.CDS.824 and ERR2221222.contigs.RAST.CDS.826) or ERR2221222.contigs.RAST.CDS.3071
   KEGG R02018; MetaNetX MNXR104066

52. ribonucleoside-triphosphate reductase (ATP), EC 1.17.4.2
   ATP + Reduced thioredoxin -> dATP + H2O + Oxidized thioredoxin  (cytosol)
   Genes: ERR2221222.contigs.RAST.CDS.2854
   KEGG R02014; MetaNetX MNXR104070

53. ribonucleoside-triphosphate reductase (GTP), EC 1.17.4.2
   GTP + Reduced thioredoxin -> dGTP + H2O + Oxidized thioredoxin  (cytosol)
   Genes: ERR2221222.contigs.RAST.CDS.2854
   KEGG R02020; MetaNetX MNXR104073

54. Sulfate Adenylyltransferase, EC 2.7.7.4
   ATP + H+ + sulfate -> 5-adenylyl sulfate(2-) + Diphosphate  (cytosol)
   Genes: ERR2221222.contigs.RAST.CDS.3566 or ERR2221222.contigs.RAST.CDS.3565
   KEGG R00529; MetaNetX MNXR104240

55. Adenylyl-Sulfate Kinase, EC 2.7.1.25
   5-adenylyl sulfate(2-) + ATP -> ADP + H+ + Phosphoadenosine phosphosulfate  (cytosol)
   Genes: ERR2221222.contigs.RAST.CDS.3564
   Rhea 24155; KEGG R00509; MetaNetX MNXR95159

56. Thymidine Kinase (ATP:Thymidine), EC 2.7.1.145, 2.7.1.21
   ATP + Thymidine -> ADP + dTMP + H+  (cytosol)
   Genes: ERR2221222.contigs.RAST.CDS.1178
   KEGG R01567; MetaNetX MNXR104885

57. UMP Kinase, EC 2.7.4.14, 2.7.4.22, 2.7.4.4
   ATP + UMP <-> ADP + UDP  (cytosol)
   KEGG R00158; MetaNetX MNXR105118

58. Adenylosuccinate Synthase, EC 6.3.4.4
   L-aspartate + GTP + IMP -> N6-(1,2-Dicarboxyethyl)-AMP + GDP + 2 H+ + phosphate  (cytosol)
   Genes: ERR2221222.contigs.RAST.CDS.2790
   Rhea 15756; KEGG R01135; MetaNetX MNXR95495

59. ITPcytidine 5-phosphotransferase, EC 2.7.4.14
   Cytidine + ITP(3-) -> CMP + H+ + IDP(3-)  (cytosol)
   Genes: ERR2221222.contigs.RAST.CDS.4883
   MetaNetX MNXR73711

60. Nucleoside-Diphosphate Kinase (ATP:IDP), EC 2.7.4.6
   ATP + IDP(3-) <-> ADP + ITP(3-)  (cytosol)
   Genes: ERR2221222.contigs.RAST.CDS.2100
   Rhea 30350; KEGG R00722; MetaNetX MNXR101941

61. Guanylate Kinase (GMP:ATP), EC 2.7.4.8
   ATP + GMP <-> ADP + GDP  (cytosol)
   Genes: ERR2221222.contigs.RAST.CDS.2709 or ERR2221222.contigs.RAST.CDS.1917
   Rhea 20783; KEGG R00332; MetaNetX MNXR100144

62. GMP Reductase, EC 1.7.1.7
   GMP + 2 H+ + NADPH -> IMP + NADP+ + Ammonium  (cytosol)
   Genes: ERR2221222.contigs.RAST.CDS.3753
   Rhea 17188; KEGG R01134; MetaNetX MNXR100382

63. IMP Dehydrogenase, EC 1.1.1.205
   H2O + IMP + NAD+ -> H+ + NADH + Xanthosine 5-phosphate  (cytosol)
   Genes: ERR2221222.contigs.RAST.CDS.2113
   Rhea 11711; KEGG R01130; MetaNetX MNXR100830

64. GMP Synthase, EC 6.3.5.2
   ATP + L-glutamine + H2O + Xanthosine 5-phosphate -> AMP + L-glutamate + GMP + 2 H+ + Diphosphate  (cytosol)
   Rhea 11683; KEGG R01231; MetaNetX MNXR100384

65. 5-Nucleotidase (GMP), EC 3.1.3.5
   GMP + H2O -> Guanosine + phosphate  (cytosol)
   Genes: ERR2221222.contigs.RAST.CDS.875 or ERR2221222.contigs.RAST.CDS.873 or ERR2221222.contigs.RAST.CDS.872 or ERR2221222.contigs.RAST.CDS.2404
   Rhea 27717; KEGG R01227; MetaNetX MNXR100381

66. Guanosine ribohydrolase, EC 3.2.2.1
   Guanosine + H2O -> Guanine + D-ribose  (cytosol)
   Genes: ERR2221222.contigs.RAST.CDS.2995 or ERR2221222.contigs.RAST.CDS.4026
   MetaNetX MNXR69180

67. guanosine kinase, EC 2.7.1.73
   ATP + Guanosine -> ADP + GMP + H+  (cytosol)
   Genes: ERR2221222.contigs.RAST.CDS.2401
   MetaNetX MNXR2817

68. 5-Nucleotidase (XMP), EC 3.1.3.5
   H2O + Xanthosine 5-phosphate -> phosphate + xanthosine  (cytosol)
   Genes: ERR2221222.contigs.RAST.CDS.2404 or ERR2221222.contigs.RAST.CDS.872 or ERR2221222.contigs.RAST.CDS.873 or ERR2221222.contigs.RAST.CDS.875
   Rhea 28533; KEGG R02719; MetaNetX MNXR102029

69. Xanthosine hydrolase, EC 3.2.2.8
   H2O + xanthosine -> D-ribose + Xanthine  (cytosol)
   Genes: ERR2221222.contigs.RAST.CDS.4026 or ERR2221222.contigs.RAST.CDS.2995
   MetaNetX MNXR70077

Genes: ERR2221222.contigs.RAST.CDS.2833, ERR2221222.contigs.RAST.CDS.1890, ERR2221222.contigs.RAST.CDS.2398, ERR2221222.contigs.RAST.CDS.3431, ERR2221222.contigs.RAST.CDS.980, ERR2221222.contigs.RAST.CDS.3410, ERR2221222.contigs.RAST.CDS.3564, ERR2221222.contigs.RAST.CDS.2790, ERR2221222.contigs.RAST.CDS.4207, ERR2221222.contigs.RAST.CDS.3696, ERR2221222.contigs.RAST.CDS.2834, ERR2221222.contigs.RAST.CDS.3590, ERR2221222.contigs.RAST.CDS.1094, ERR2221222.contigs.RAST.CDS.4883, ERR2221222.contigs.RAST.CDS.4451, ERR2221222.contigs.RAST.CDS.1095, ERR2221222.contigs.RAST.CDS.2709, ERR2221222.contigs.RAST.CDS.1917, ERR2221222.contigs.RAST.CDS.4297, ERR2221222.contigs.RAST.CDS.1178, ERR2221222.contigs.RAST.CDS.3978, ERR2221222.contigs.RAST.CDS.3753, ERR2221222.contigs.RAST.CDS.2995, ERR2221222.contigs.RAST.CDS.4026, ERR2221222.contigs.RAST.CDS.2401, ERR2221222.contigs.RAST.CDS.955, ERR2221222.contigs.RAST.CDS.3196, ERR2221222.contigs.RAST.CDS.3197, ERR2221222.contigs.RAST.CDS.3198, ERR2221222.contigs.RAST.CDS.2113, ERR2221222.contigs.RAST.CDS.2100, ERR2221222.contigs.RAST.CDS.2404, ERR2221222.contigs.RAST.CDS.872, ERR2221222.contigs.RAST.CDS.873, ERR2221222.contigs.RAST.CDS.875, ERR2221222.contigs.RAST.CDS.1915, ERR2221222.contigs.RAST.CDS.3594, ERR2221222.contigs.RAST.CDS.2209, ERR2221222.contigs.RAST.CDS.3072, ERR2221222.contigs.RAST.CDS.824, ERR2221222.contigs.RAST.CDS.826, ERR2221222.contigs.RAST.CDS.825, ERR2221222.contigs.RAST.CDS.3071, ERR2221222.contigs.RAST.CDS.2854, ERR2221222.contigs.RAST.CDS.3566, ERR2221222.contigs.RAST.CDS.3565, ERR2221222.contigs.RAST.CDS.3666